Pathway: Penicillin and cephalosporin biosynthesis - Microbacterium lemovicicum
KEGG pathway mlv00311
Organism: Microbacterium lemovicicum (Prokaryotes > Bacteria > Actinomycetota > Microbacterium)
The steps and any description are KEGG's general ones. This genome's genes are matched to them by orthology.
Class: Metabolism > Biosynthesis of other secondary metabolites

## Reactions
- Cephalosporin C => Deacetylcephalosporin C. Cephalosporin C + H2O <=> Deacetylcephalosporin C + Acetate (R03062, EC 3.1.1.41). Catalysed by cephalosporin-C deacetylase: axeA (CVS47_02091).
- Penicillin => Penicilloic acid. Penicillin + H2O <=> Penicilloic acid (R06363, EC 3.5.2.6). Catalysed by beta-lactamase class A: CVS47_03144.
